Cytosolic glycolysis

Organism: Musa acuminata
Source: Plant Reactome R-MAC-1119570; GO: glycolytic process (GO:0006096)

Inferred computationally, by protein orthology, from the curated rice pathway; names of forms and residue numbers follow that pathway's proteins.

Part of: Carbohydrate metabolism

Steps, following the curated links (steps without a link are placed after those that make their inputs):

Step 1. Fructose 1,6-bisphosphate <=> dihydroxyacetone phosphate + glyceraldehyde 3-phosphate [cytosol]
F1,6PP -> DHAP + GA3P
Location: cytosol
Catalyst: fructose-bisphosphate aldolase, fructose-bisphosphate aldolase activity (EC 4.1.2.13)
Where:
  F1,6PP = beta-D-fructofuranose 1,6-bisphosphate(4-)
  DHAP = glycerone phosphate(2-)
  GA3P = D-glyceraldehyde 3-phosphate(2-)
  fructose-bisphosphate aldolase = any of Homologues of fructose-bisphospate aldolase (LOC_OS01G67860.1)
  Homologues of fructose-bisphospate aldolase (LOC_OS01G67860.1) = any of Ma11_g25040, Ma08_g08700, Ma05_g27790, Ma08_g01140, Ma08_g07480
Followed by: step 2
Leads on, in another pathway, to: Fructose-bisphosphatase (in Calvin cycle); D-glyceraldehyde 3-phosphate <=> dihydroxyacetone phosphate (in Calvin cycle)

Step 2. D-glyceraldehyde 3-phosphate + NAD+ + orthophosphate <=> 1,3-bisphospho-D-glycerate + NADH + H+ [cytosol]
GA3P + NAD+ + Pi -> 1,3BPG + NADH + H+
Location: cytosol
Catalyst: Homologues of glyceraldehyde-3-phosphate dehydrogenase (LOC_OS08G03290.1), glyceraldehyde-3-phosphate dehydrogenase (NAD+) (phosphorylating) activity (EC 1.2.1.12)
Where:
  1,3BPG = 3-phosphonato-D-glyceroyl phosphate(4-)
  Homologues of glyceraldehyde-3-phosphate dehydrogenase (LOC_OS08G03290.1) = any of Ma11_g08300, Ma00_g03740, Ma06_g01470, Ma09_g02110, Ma05_g27700, Ma11_g17540
Followed by: step 3
Leads on, in another pathway, to: 1,3-bisphospho-D-glycerate + ADP <=> 3-phosphoglycerate + ATP (in Calvin cycle); Fructose 1,6-bisphosphate <=> dihydroxyacetone phosphate + glyceraldehyde 3-phosphate (in Calvin cycle)

Step 3. 1,3-bisphospho-D-glycerate + ADP <=> 3-phosphoglycerate + ATP [cytosol]
1,3BPG + ADP -> 3PG + ATP
Location: cytosol
Catalyst: phosphoglycerate kinase, phosphoglycerate kinase activity (EC 2.7.2.3)
Where:
  3PG = 3-phosphonato-D-glycerate(3-)
  phosphoglycerate kinase = any of Homologues of phosphoglycerate kinase (LOC_OS02G07260.1)
  Homologues of phosphoglycerate kinase (LOC_OS02G07260.1) = any of Ma05_g00310, Ma08_g33800, Ma01_g19240, Ma11_g16870
Leads on, in another pathway, to: Glyceraldehyde-3-phosphate dehydrogenase (NAD(P)) (phosphorylating) (in Calvin cycle)

Step 4. alpha-D-glucose 6-phosphate <=> fructose-6-phosphate [cytosol]
G6P -> Fru(6)P
Location: cytosol
Catalyst: glucose 6-phosphate isomerases, glucose-6-phosphate isomerase activity (EC 5.3.1.9)
Where:
  G6P = alpha-D-glucose 6-phosphate(2-)
  Fru(6)P = beta-D-fructofuranose 6-phosphate(2-)
  glucose 6-phosphate isomerases = any of Homologues of glucose-6-phosphate isomerase A, Homologues of glucose-6-phosphate isomerase
  Homologues of glucose-6-phosphate isomerase A = any of pgi
  Homologues of glucose-6-phosphate isomerase = any of pgi
Follows, from another pathway: Phosphoglucomutase (in Starch biosynthesis)

Members (16): Ma00_g03740, Ma01_g19240, Ma05_g00310, Ma05_g27700, Ma05_g27790, Ma06_g01470, Ma08_g01140, Ma08_g07480, Ma08_g08700, Ma08_g33800, Ma09_g02110, Ma11_g08300, Ma11_g16870, Ma11_g17540, Ma11_g25040, pgi